Isomerases: intramolecular oxidoreductases (EC 5.3) in the metabolic network rhea_MOUSE of Mus musculus (Mouse)

- hydroxypyruvate isomerase: 3-hydroxypyruvate <=> 2-hydroxy-3-oxopropanoate [generic compartment 1]. Genes: Hyi. EC 5.3.1.22
- isopentenyl-diphosphate Delta-isomerase: dimethylallyl diphosphate <=> isopentenyl diphosphate [generic compartment 1]. Genes: Idi1 or Idi2. EC 5.3.3.2
- prostaglandin-I synthase: prostaglandin I2 <=> prostaglandin H2 [generic compartment 1]. Genes: Ptgis. EC 5.3.99.4
- thromboxane-A synthase: thromboxane A2 <=> prostaglandin H2 [generic compartment 1]. Genes: Cyp2s1 or Tbxas1. EC 5.3.99.5
- steroid Delta-isomerase: progesterone <=> pregn-5-ene-3,20-dione [generic compartment 1]. Genes: Hsd3b1 or Hsd3b2 or Gsta3. EC 5.3.3.1
- Delta(3)-Delta(2)-enoyl-CoA isomerase: (2E)-octenoyl-CoA <=> (3Z)-octenoyl-CoA [generic compartment 1]. Genes: Eci1 or Eci2. EC 5.3.3.8
- oxaloacetate tautomerase: enol-oxaloacetate <=> oxaloacetate [generic compartment 1]. Genes: Fahd2a or Fahd1. EC 5.3.2.2
- Delta(3)-Delta(2)-enoyl-CoA isomerase: (2E)-hexenoyl-CoA <=> (3Z)-hexenoyl-CoA [generic compartment 1]. Genes: Ehhadh or Eci1. EC 5.3.3.8
- Delta(3)-Delta(2)-enoyl-CoA isomerase: (2E)-octenoyl-CoA <=> (3E)-octenoyl-CoA [generic compartment 1]. Genes: Eci2. EC 5.3.3.8
- Delta(3)-Delta(2)-enoyl-CoA isomerase: (3E,5Z)-octadienoyl-CoA <=> (2E,5Z)-octadienoyl-CoA [generic compartment 1]. Genes: Ehhadh. EC 5.3.3.8
- (3Z)-decenoyl-CoA <=> (2E)-decenoyl-CoA [generic compartment 1]. Genes: Eci1. EC 5.3.3
- prostaglandin-D synthase: prostaglandin D2 <=> prostaglandin H2 [generic compartment 1]. Genes: Hpgds or Ptgds. EC 5.3.99.2
- prostaglandin-E synthase: prostaglandin E2 <=> prostaglandin H2 [generic compartment 1]. Genes: Ptges2 or Ptges or Ptges3. EC 5.3.99.3
- steroid Delta-isomerase: a 3-oxo-Delta(5)-steroid <=> a 3-oxo-Delta(4)-steroid [generic compartment 1]. Genes: Hsd3b1 or Hsd3b2 or Hsd3b3 or Hsd3b6. EC 5.3.3.1
- cholestenol Delta-isomerase: 5alpha-cholesta-7,24-dien-3beta-ol <=> zymosterol [generic compartment 1]. Genes: Ebp. EC 5.3.3.5
- Delta(3)-Delta(2)-enoyl-CoA isomerase: (2E)-tetradecenoyl-CoA <=> (3E)-tetradecenoyl-CoA [generic compartment 1]. Genes: Eci2. EC 5.3.3.8
- Delta(3)-Delta(2)-enoyl-CoA isomerase: (3E)-decenoyl-CoA <=> (2E)-decenoyl-CoA [generic compartment 1]. Genes: Ehhadh. EC 5.3.3.8
- Delta(3)-Delta(2)-enoyl-CoA isomerase: (2E,5Z)-tetradecadienoyl-CoA <=> (3E,5Z)-tetradecadienoyl-CoA [generic compartment 1]. Genes: Ehhadh. EC 5.3.3.8
- Delta(3)-Delta(2)-enoyl-CoA isomerase: a 4-saturated (2E)-enoyl-CoA <=> a (3Z)-enoyl-CoA [generic compartment 1]. Genes: Ehhadh or Eci1 or Eci2 or Eci3. EC 5.3.3.8
- thromboxane-A synthase: malonaldehyde + (12S)-hydroxy-(5Z,8E,10E)-heptadecatrienoate <=> prostaglandin H2 [generic compartment 1]. Genes: Cyp2s1 or Tbxas1 or Ptges2. EC 5.3.99.5
- prostaglandin-E synthase: prostaglandin G2 <=> (15S)-15-hydroperoxy-prostaglandin E2 [generic compartment 1]. Genes: Ptges. EC 5.3.99.3
- S-methyl-5-thioribose-1-phosphate isomerase: 5-(methylsulfanyl)-alpha-D-ribose 1-phosphate <=> 5-(methylsulfanyl)-D-ribulose 1-phosphate [generic compartment 1]. Genes: Mri1. EC 5.3.1.23
- (2E)-hexenoyl-CoA <=> (3E)-hexenoyl-CoA [generic compartment 1]. Genes: Echs1 or Ehhadh. EC 5.3.3.M5
- Delta(3)-Delta(2)-enoyl-CoA isomerase: (3Z)-dodecenoyl-CoA <=> (2E)-dodecenoyl-CoA [generic compartment 1]. Genes: Eci1. EC 5.3.3.8
- Delta(3)-Delta(2)-enoyl-CoA isomerase: a 4-saturated (2E)-enoyl-CoA <=> a (3E)-enoyl-CoA [generic compartment 1]. Genes: Echs1 or Ehhadh or Eci1 or Eci2 or Eci3. EC 5.3.3.8
- phenylpyruvate tautomerase: enol-phenylpyruvate <=> 3-phenylpyruvate [generic compartment 1]. Genes: Mif. EC 5.3.2.1
- glucose-6-phosphate isomerase: alpha-D-glucose 6-phosphate <=> beta-D-fructose 6-phosphate [generic compartment 1]. Genes: Gpi1. EC 5.3.1.9
- ribose-5-phosphate isomerase: aldehydo-D-ribose 5-phosphate <=> D-ribulose 5-phosphate [generic compartment 1]. Genes: Rpia. EC 5.3.1.6
- triose-phosphate isomerase: D-glyceraldehyde 3-phosphate <=> dihydroxyacetone phosphate [generic compartment 1]. Genes: Tpi1. EC 5.3.1.1
- L-dopachrome isomerase: L-dopachrome <=> 5,6-dihydroxyindole-2-carboxylate [generic compartment 1]. Genes: Mif or Dct. EC 5.3.3.12
- lutein isomerase: (3R,3'S)-zeaxanthin <=> lutein [generic compartment 1]. Genes: Rpe65. EC 5.3.3.22
- mannose-6-phosphate isomerase: beta-D-fructose 6-phosphate <=> alpha-D-mannose 6-phosphate [generic compartment 1]. Genes: Mpi. EC 5.3.1.8
- cholestenol Delta-isomerase: 5alpha-cholest-8-en-3beta-ol <=> lathosterol [generic compartment 1]. Genes: Ebp. EC 5.3.3.5
